Organism: Zostera marina
Source: MapMan bin assignment (PLAZA 5.0)

Catalytic component POLA1 (1):
Zosma03g32460

Fork tethering component POLA2 (1):
Zosma01g34570

Primase component POLA3 (1):
Zosma04g16860

Primase component POLA4 (1):
Zosma02g18690

MapMan bin: Cell cycle organisation > DNA replication > elongation > DNA polymerase alpha complex
Identifier: 13.2.3.1
Parent bin: Cell cycle organisation > DNA replication > elongation
Child terms with annotated genes: Cell cycle organisation > DNA replication > elongation > DNA polymerase alpha complex > catalytic component POLA1 (1); Cell cycle organisation > DNA replication > elongation > DNA polymerase alpha complex > replication fork tethering component POLA2 (1); Cell cycle organisation > DNA replication > elongation > DNA polymerase alpha complex > primase component POLA3 (1); Cell cycle organisation > DNA replication > elongation > DNA polymerase alpha complex > primase component POLA4 (1)
